Peptidyl-diphthamide biosynthesis in Dendrobium catenatum

Class: Protein modification. Proteins placed by automatic annotation (unreviewed entries).

Member: 2-(3-amino-3-carboxypropyl)histidine synthase (EC 2.5.1.108). Genes: MA16_Dca020936 (A0A2I0VZ49)
  L-histidyl-[translation elongation factor 2] + S-adenosyl-L-methionine = 2-[(3S)-amino-3-carboxypropyl]-L-histidyl-[translation elongation factor 2] + S-methyl-5'-thioadenosine + H(+) [RHEA:36783]
Member: diphthine methyl ester synthase (EC 2.1.1.314). Genes: MA16_Dca015112 (A0A2I0VME2)
  2-[(3S)-amino-3-carboxypropyl]-L-histidyl-[translation elongation factor 2] + 4 S-adenosyl-L-methionine = diphthine methyl ester-[translation elongation factor 2] + 4 S-adenosyl-L-homocysteine + 3 H(+) [RHEA:42652]
Other members. Genes: MA16_Dca027241 (A0A2I0VQV9)
